A KEGG organism pathway
Organism: Candidatus Endomicrobiellum trichonymphae Rs-D17 genomovar Ri2008 (Prokaryotes > Bacteria > Elusimicrobiota > Endomicrobiellum)
Projected from a reference pathway through KEGG orthologs, so not all of it need apply to this organism.
Only part of this genome's gene assignments is listed here.

## Genes
TGRD_303: 6-phosphofructokinase [K00850; EC 2.7.1.11]
TGRD_308: ribose-5-phosphate isomerase B [K00850; EC 2.7.1.11]
TGRD_166: polyribonucleotide nucleotidyltransferase [K00962; EC 2.7.7.8]
TGRD_167: polyribonucleotide nucleotidyltransferase [K00962; EC 2.7.7.8]
TGRD_616: signal peptidase II [K01689; EC 4.2.1.11]
TGRD_627: phosphopyruvate hydratase [K01689; EC 4.2.1.11]
TGRD_015: transcription termination factor Rho [K03628]
TGRD_354: putative N-acetyltransferase [K04043]
TGRD_666: chorismate mutase/prephenate dehydratase [K04077; EC 5.6.1.7]
TGRD_677: IMP dehydrogenase [K04077; EC 5.6.1.7]
TGRD_749: DEAD-box ATP-dependent RNA helicase [K05592; EC 5.6.2.7]
TGRD_758: DEAD-box ATP-dependent RNA helicase [K05592; EC 5.6.2.7]
TGRD_319: acetate kinase [K18682; EC 3.1.-.-]

The pathway described above: RNA degradation - Candidatus Endomicrobiellum trichonymphae Rs-D17 genomovar Ri2008
KEGG pathway rsd03018
Class: Genetic Information Processing > Folding, sorting and degradation
